KBase model GCF_000017845.1: Exchange and demand reactions
Organism: Crocosphaera subtropica ATCC 51142
74 reactions.

Boundary reactions, extracellular space, leaves the system: Arsenate; Gly-Gln; Deoxyuridine; CO2; Gly-Tyr; Deoxycytidine; Gly-Phe; Glycine; Amylotriose; ala-L-asp-L; Thyminose; Gly-Cys; BET; ala-L-glu-L; Gly-Leu; L-Aspartate; Nitrate; L-Isoleucine; Hg2+; gly-glu-L; Cytidine; Deoxyadenosine; met-L-ala-L; L-Lactate; Maltose; L-Valine; Nitrite; Ala-His; Adenosine; Deoxyinosine; Deoxyguanosine; Uridine; Gly-Met; Thymidine; L-Leucine; Cys-Gly; Maltohexaose; H2S2O3; ala-L-Thr-L; L-Glutamine; D-Ribose; Ala-Gln; Cd2+; Arsenite; Inosine; L-alanylglycine; Ala-Leu; gly-pro-L; BIOT; L-Glutamate; gly-asp-L; gly-asn-L; Pb; L-Proline.

Boundary reactions, extracellular space, both ways: Fe2+; Co2+; Zn2+; Mg; Cl-; Mn2+; fe3; D-Glucose; NH3; Na+; Phosphate; Ca2+; K+; O2; H+; H2O; Cu2+; Sulfate.

Boundary reactions, cytosol, leaves the system: glycogen(n-1); Biomass.